# Benzoate degradation - Pseudoalteromonas lipolytica
KEGG pathway pdj00362
Organism: Pseudoalteromonas lipolytica (Prokaryotes > Bacteria > other Gammaproteobacteria > Pseudoalteromonas)
The steps and any description are KEGG's general ones. This genome's genes are matched to them by orthology.
Class: Metabolism > Xenobiotics biodegradation and metabolism

Reactions:
Cyclohexane-1-carboxylate => trans-4-Hydroxycyclohexanecarboxylate. Cyclohexane-1-carboxylate + 2 Reduced ferredoxin + Oxygen + 2 H+ <=> trans-4-Hydroxycyclohexanecarboxylate + 2 Oxidized ferredoxin + H2O (R13327, EC 1.14.15.40). Catalysed by ferredoxin, 2Fe-2S: fdx (D0907_14940).
2-Hydroxymuconate <=> gamma-Oxalocrotonate (R03966, EC 5.3.2.6). Catalysed by 4-oxalocrotonate tautomerase: D0907_08075.
3-Oxoadipyl-CoA => Succinyl-CoA + Acetyl-CoA. Succinyl-CoA + Acetyl-CoA <=> CoA + 3-Oxoadipyl-CoA (R00829, EC 2.3.1.16). Catalysed by acetyl-CoA acyltransferase: fadA (D0907_00260), fadI (D0907_05055).
3-Hydroxypimeloyl-CoA => 3-Oxopimeloyl-CoA. 3-Hydroxypimeloyl-CoA + NAD+ <=> 3-Oxopimeloyl-CoA + NADH + H+ (R05305, EC 1.1.1.35). Catalysed by 3-hydroxyacyl-CoA dehydrogenase / enoyl-CoA hydratase / 3-hydroxybutyryl-CoA epimerase: fadJ (D0907_05060); 3-hydroxyacyl-CoA dehydrogenase / enoyl-CoA hydratase / 3-hydroxybutyryl-CoA epimerase / enoyl-CoA isomerase: fadB (D0907_00265).
3-Oxopimeloyl-CoA => Glutaryl-CoA. 3-Oxopimeloyl-CoA + CoA <=> Glutaryl-CoA + Acetyl-CoA (R05586, EC 2.3.1.16). Catalysed by acetyl-CoA acyltransferase: fadA, fadI.
Crotonoyl-CoA => (S)-3-Hydroxybutanoyl-CoA. (S)-3-Hydroxybutanoyl-CoA <=> Crotonoyl-CoA + H2O (R03026, EC 4.2.1.17). Catalysed by 3-hydroxyacyl-CoA dehydrogenase / enoyl-CoA hydratase / 3-hydroxybutyryl-CoA epimerase: fadJ; 3-hydroxyacyl-CoA dehydrogenase / enoyl-CoA hydratase / 3-hydroxybutyryl-CoA epimerase / enoyl-CoA isomerase: fadB.
Acetoacetyl-CoA => Acetyl-CoA. 2 Acetyl-CoA <=> CoA + Acetoacetyl-CoA (R00238, EC 2.3.1.16, 2.3.1.9). Catalysed by acetyl-CoA C-acetyltransferase: D0907_08000; acetyl-CoA acyltransferase: fadA, fadI.
Glutaconyl-1-CoA => Crotonoyl-CoA. Glutaconyl-1-CoA <=> Crotonoyl-CoA + CO2 (R03028, EC 1.3.8.6, 7.2.4.5). Catalysed by carboxybiotin decarboxylase: D0907_04305.
